Multi-process regulation > phosphatidylinositol and inositol phosphate system > biosynthesis > inositol phosphate kinase activities > inositol pentakisphosphate kinase (IPK1)
Capsicum annuum, MapMan bin assignment (PLAZA 5.0)

Identifier: 27.5.1.5.1
Parent bin: Multi-process regulation > phosphatidylinositol and inositol phosphate system > biosynthesis > inositol phosphate kinase activities

Genes assigned to this bin (1):
- CAN.G710.1
